Organism: Galdieria sulphuraria

Inferred computationally, by protein orthology, from the curated rice pathway; names of forms and residue numbers follow that pathway's proteins.

Steps:

Reaction 1: glutathione synthetase
gGluCys + ATP + Gly -> GSH + Pi + ADP
Location: cytosol
Catalyst: Gasu_23260, glutathione synthase activity (EC 6.3.2.3)
Where:
  gGluCys = L-gamma-glutamyl-L-cysteinate(1-)
  Gly = glycine zwitterion
  GSH = glutathionate(1-)

Members (1): Gasu_23260

These steps make up the pathway: Glutathione biosynthesis
Plant Reactome R-GSU-1119483

Part of: Cofactor biosyntheses